Thiamine biosynthesis in Deefgea piscis D17

Genome GCF_013284055.1 (Betaproteobacteria); 7 of 11 orthologous groups present.

- ThiC, 4-amino-2-methyl-5-hydroxymethylpyrimidine (HMP) synthase ThiC (COG0422; EC 4.1.99.17): HQN60_RS01840 (WP_173532090.1, 641 aa)
- ThiD, Hydroxymethylpyrimidine/phosphomethylpyrimidine kinase (COG0351; EC 2.7.1.49;EC 2.7.4.7): HQN60_RS05740 (WP_173534616.1, 291 aa), HQN60_RS14215 (WP_173534282.1, 71 aa), HQN60_RS14230 (WP_173534285.1, 265 aa)
- ThiS, Sulfur carrier protein ThiS (COG2104): HQN60_RS08825 (WP_173533300.1, 67 aa)
- ThiE, Thiamine monophosphate synthase (COG0352; EC 2.5.1.3): HQN60_RS12955 (WP_173534046.1, 326 aa), HQN60_RS14235 (WP_173534286.1, 223 aa)
- ThiG, Thiazole synthase ThiGH, ThiG subunit (COG2022; EC 2.8.1.10): HQN60_RS08830 (WP_173533301.1, 263 aa)
- ThiL, Thiamine monophosphate kinase (COG0611; EC 2.7.4.16): HQN60_RS13395 (WP_173534127.1, 320 aa)
- ThiM, Hydroxyethylthiazole kinase (COG2145; EC 2.7.1.50): HQN60_RS14240 (WP_173534287.1, 278 aa)
Not found in this genome: ThiI (COG0301), ThiH (COG1060), ThiN (COG1564), ThiR (COG1992)
